A KEGG organism pathway
Organism: Methylobacterium terrae (Prokaryotes > Bacteria > Alphaproteobacteria > Methylobacterium)
Projected from a reference pathway through KEGG orthologs, so not all of it need apply to this organism.

Reactions:
Succinate + Quinone => Fumarate + Hydroquinone. Quinone + Succinate <=> Hydroquinone + Fumarate (R02164, EC 1.3.5.1). Catalysed by succinate dehydrogenase flavoprotein subunit: DK419_24650; succinate dehydrogenase iron-sulfur subunit: DK419_24665; succinate dehydrogenase cytochrome b subunit: sdhC (DK419_24640); succinate dehydrogenase membrane anchor subunit: sdhD (DK419_24645).
Ubiquinone + NADH + H+ => Ubiquinol + NAD+. Ubiquinone + NADH + H+ + 4 H+ <=> Ubiquinol + NAD+ + 4 H+ (R11945, EC 7.1.1.2). Catalysed by NADH-quinone oxidoreductase subunit A: DK419_13555; NADH-quinone oxidoreductase subunit B: DK419_13560; NADH-quinone oxidoreductase subunit C: DK419_13565; NADH-quinone oxidoreductase subunit D: DK419_13570; NADH-quinone oxidoreductase subunit E: DK419_13575; NADH-quinone oxidoreductase subunit F: DK419_13580; NADH-quinone oxidoreductase subunit G: DK419_13585; NADH-quinone oxidoreductase subunit H: DK419_13590; NADH-quinone oxidoreductase subunit I: DK419_13595; NADH-quinone oxidoreductase subunit J: DK419_13600; NADH-quinone oxidoreductase subunit K: DK419_13605; NADH-quinone oxidoreductase subunit L: DK419_13610; NADH-quinone oxidoreductase subunit M: DK419_13615; NADH-quinone oxidoreductase subunit N: DK419_13620.

Other genes on the map:
DK419_00670: pyridine nucleotide-disulfide oxidoreductase [K03885; EC 1.6.5.9]
petA (DK419_11545): ubiquinol-cytochrome c reductase iron-sulfur subunit [K00411; EC 7.1.1.8]
DK419_11550: cytochrome b [K00412]
DK419_11555: cytochrome c1 [K00413]
DK419_00845: protoheme IX farnesyltransferase [K02257; EC 2.5.1.141]
cyoD (DK419_01810): cytochrome o ubiquinol oxidase subunit IV [K02300]
cyoD (DK419_02310): cytochrome o ubiquinol oxidase subunit IV [K02300]
cyoD (DK419_26590): cytochrome o ubiquinol oxidase subunit IV [K02300]
DK419_02260: oxidase [K02277; EC 7.1.1.9]
DK419_21275: oxidase [K02277; EC 7.1.1.9]
DK419_00855: cytochrome c oxidase subunit 3 [K02276; EC 7.1.1.9]
DK419_02255: cytochrome oxidase subunit III [K02276; EC 7.1.1.9]
DK419_21280: cytochrome B [K02276; EC 7.1.1.9]
ctaD (DK419_00840): cytochrome c oxidase subunit I [K02274; EC 7.1.1.9]
DK419_02250: cytochrome c oxidase subunit I [K02274; EC 7.1.1.9]
ctaD (DK419_21285): cytochrome c oxidase subunit I [K02274; EC 7.1.1.9]
coxB (DK419_00835): cytochrome c oxidase subunit II [K02275; EC 7.1.1.9]
coxB (DK419_02245): cytochrome c oxidase subunit II [K02275; EC 7.1.1.9]
coxB (DK419_21290): cytochrome c oxidase subunit II [K02275; EC 7.1.1.9]
DK419_00850: cytochrome c oxidase assembly protein [K02258]
DK419_12115: heme A synthase [K02259; EC 1.17.99.9]
cyoC (DK419_01815): cytochrome o ubiquinol oxidase subunit III [K02299]
cyoC (DK419_02315): cytochrome o ubiquinol oxidase subunit III [K02299]
cyoC (DK419_26585): cytochrome o ubiquinol oxidase subunit III [K02299]
DK419_01820: cytochrome o ubiquinol oxidase subunit I [K02298; EC 7.1.1.3]
cyoB (DK419_02320): cytochrome o ubiquinol oxidase subunit I [K02298; EC 7.1.1.3]
cyoB (DK419_26580): cytochrome o ubiquinol oxidase subunit I [K02298; EC 7.1.1.3]
cyoA (DK419_01825): ubiquinol oxidase subunit II [K02297; EC 7.1.1.3]
cyoA (DK419_02325): ubiquinol oxidase subunit II [K02297; EC 7.1.1.3]
cyoA (DK419_26575): ubiquinol oxidase subunit II [K02297; EC 7.1.1.3]
DK419_02725: cytochrome c family protein [K08738]
DK419_12510: cytochrome c family protein [K08738]
DK419_13845: hypothetical protein [K08738]
DK419_02855: F0F1 ATP synthase subunit alpha [K02111; EC 7.1.2.2, 7.2.2.1]
atpD (DK419_02845): F0F1 ATP synthase subunit beta [K02112; EC 7.1.2.2, 7.2.2.1]
DK419_02850: F0F1 ATP synthase subunit gamma [K02115]
DK419_02860: F0F1 ATP synthase subunit delta [K02113]
atpC (DK419_02840): ATP synthase F1 subunit epsilon [K02114]
atpC (DK419_04770): ATP synthase F1 subunit epsilon [K02114]
DK419_10405: F0F1 ATP synthase subunit A [K02108]
DK419_10390: ATP F0F1 synthase subunit B [K02109]
DK419_10395: F0F1 ATP synthase subunit B' [K02109]
DK419_10400: F0F1 ATP synthase subunit C [K02110]
DK419_15725: inorganic pyrophosphatase [K01507; EC 3.6.1.1]
DK419_24060: inorganic diphosphatase [K01507; EC 3.6.1.1]
DK419_16815: RNA degradosome polyphosphate kinase [K00937; EC 2.7.4.1]
ppk2 (DK419_04765): polyphosphate kinase 2 [K22468; EC 2.7.4.34]
ppk2 (DK419_24525): polyphosphate kinase 2 [K22468; EC 2.7.4.34]

The pathway described above: Oxidative phosphorylation - Methylobacterium terrae
KEGG pathway mtea00190
Class: Metabolism > Energy metabolism

Modules complete in this genome:
NADH:quinone oxidoreductase, prokaryotes (M00144)
Succinate dehydrogenase, prokaryotes (M00149)
Cytochrome bc1 complex respiratory unit (M00151)
Cytochrome c oxidase, prokaryotes (M00155)
Cytochrome o ubiquinol oxidase (M00417)
F-type ATPase, prokaryotes and chloroplasts (M00157)
